# Taurine and hypotaurine metabolism - Metamycoplasma alkalescens
KEGG pathway mala00430
Organism: Metamycoplasma alkalescens (Prokaryotes > Bacteria > Mycoplasmatota > Metamycoplasma)
Genes are placed on KEGG's reference pathway by orthology. The organism may not use every step.
Class: Metabolism > Metabolism of other amino acids

Phosphate acetyltransferase-acetate kinase pathway, acetyl-CoA => acetate (module M00579, complete in this genome):
(1) Acetyl-CoA <=> Acetyl phosphate. Acetyl-CoA + Orthophosphate <=> CoA + Acetyl phosphate (R00230, EC 2.3.1.8). Catalysed by phosphate acetyltransferase: pta (NCTC10135_01318).
(2) Acetyl phosphate <=> Acetate. ATP + Acetate <=> ADP + Acetyl phosphate (R00315, EC 2.7.2.1). Catalysed by acetate kinase: ackA (NCTC10135_00122).

Modules complete in this genome:
- Phosphate acetyltransferase-acetate kinase pathway, acetyl-CoA => acetate (M00579)
